A KEGG organism pathway
Organism: Altererythrobacter sp. B11 (Prokaryotes > Bacteria > Alphaproteobacteria > Altererythrobacter)
Genes are placed on KEGG's reference pathway by orthology. The organism may not use every step.

Reactions
di-trans,poly-cis-Undecaprenyl diphosphate => di-trans,poly-cis-Undecaprenyl phosphate. di-trans,poly-cis-Undecaprenyl diphosphate + H2O <=> di-trans,poly-cis-Undecaprenyl phosphate + Orthophosphate (R05627, EC 3.6.1.27). Catalysed by undecaprenyl-diphosphatase: AEB_P0330.

The pathway described above: Teichoic acid biosynthesis - Altererythrobacter sp. B11
KEGG pathway alb00552
Class: Metabolism > Glycan biosynthesis and metabolism
